Sulfur relay system - Mycoplasma struthionis
KEGG pathway mstr04122
Organism: Mycoplasma struthionis (Prokaryotes > Bacteria > Mycoplasmatota > Mycoplasma)
Derived from the reference map by orthology, which does not show that the pathway is active here.
Only part of this genome's gene assignments is listed here.
Class: Genetic Information Processing > Folding, sorting and degradation

Genes
mnmA (EGN60_02960): tRNA-uridine 2-sulfurtransferase [K00566; EC 2.8.1.13]
thiI (EGN60_01265): tRNA uracil 4-sulfurtransferase [K03151; EC 2.8.1.4]
